Vitamin B2 metabolism in Veillonella sp 3 1 44
Subsystem of AGORA2 Veillonella sp 3 1 44, a genome-scale metabolic model of Veillonella sp 3 1 44, version 2.01. It holds 11 reactions and 7 genes.

1. 3,4-Dihydroxy-2-butanone-4-phosphate synthase, EC 4.1.99.12
   D-ribulose 5-phosphate(2-) → 3,4-dihydroxy-2-butanone 4-phosphate + Formate + proton  (cytosol)
   Genes: 457416.3.340_6.peg
   MetaNetX MNXR26412

2. riboflavin synthase, EC 2.5.1.9
   4-(1-D-Ribitylamino)-5-aminouracil + 3,4-dihydroxy-2-butanone 4-phosphate → 6,7-Dimethyl-8-(1-D-ribityl)lumazine + 2 Water + hydrogenphosphate  (cytosol)
   Genes: 457416.3.339_8.peg
   MetaNetX MNXR82301

3. riboflavin synthase, EC 2.5.1.9
   2 6,7-Dimethyl-8-(1-D-ribityl)lumazine → 4-(1-D-Ribitylamino)-5-aminouracil + Riboflavin  (cytosol)
   Genes: 457416.3.341_10.peg
   MetaNetX MNXR84099

4. Riboflavin Kinase, EC 2.7.1.26
   ATP + Riboflavin → ADP + FMN + proton  (cytosol)
   Genes: 457416.3.181_17_19.peg
   KEGG R00549; MetaNetX MNXR103429

5. FMN Adenylyltransferase, EC 2.7.7.2
   ATP + FMN + proton → Flavin adenine dinucleotide oxidized + Diphosphate  (cytosol)
   Genes: 457416.3.181_17_19.peg
   Rhea 17240; KEGG R00161; MetaNetX MNXR95501

6. diaminohydroxyphosphoribosylaminopryrimidine deaminase (25drapp), EC 3.5.4.26
   2,5-Diamino-6-(ribosylamino)-4-(3H)-pyrimidinone 5-phosphate + Water + proton → 5-Amino-6-(5-phosphoribosylamino)uracil + Ammonium  (cytosol)
   Genes: 457416.3.342_2_5.peg

7. 5-amino-6-(5-phosphoribosylamino)uracil reductase, EC 1.1.1.193
   5-Amino-6-(5-phosphoribosylamino)uracil + proton + Nicotinamide adenine dinucleotide phosphate - reduced → 5-Amino-6-(5-phosphoribitylamino)uracil + Nicotinamide adenine dinucleotide phosphate  (cytosol)
   Genes: 457416.3.342_2_5.peg
   MetaNetX MNXR745

8. pyrimidine phosphatase, EC 3.1.3.-
   5-Amino-6-(5-phosphoribitylamino)uracil + Water → 4-(1-D-Ribitylamino)-5-aminouracil + hydrogenphosphate  (cytosol)
   MetaNetX MNXR4352

9. GTP cyclohydrolase II, EC 3.5.4.25
   GTP + 3 Water → 2,5-Diamino-6-hydroxy-4-(5-phosphoribosylamino)-pyrimidine + Formate + 2 proton + Diphosphate  (cytosol)
   Genes: 457416.3.340_6.peg
   MetaNetX MNXR2835

10. diaminohydroxyphosphoribosylaminopyrimidine deaminase, EC 3.5.4.26
   2,5-Diamino-6-hydroxy-4-(5-phosphoribosylamino)-pyrimidine + Water + proton → 5-Amino-6-(5-phosphoribosylamino)uracil + Ammonium  (cytosol)
   Genes: 457416.3.peg.342
   MetaNetX MNXR82287

11. GTP diphosphokinase, EC 2.7.6.5
   ATP + GTP → AMP + Guanosine 3-diphosphate 5-triphosphate + proton  (cytosol)
   Genes: 457416.3.peg.606
   MetaNetX MNXR69192

Genes: 457416.3.342_2_5.peg, 457416.3.340_6.peg, 457416.3.peg.342, 457416.3.181_17_19.peg, 457416.3.peg.606, 457416.3.339_8.peg, 457416.3.341_10.peg